Organism: Perkinsus olseni. Proteins placed by automatic annotation (unreviewed entries).

Member: 3-hydroxyisobutyrate dehydrogenase (EC 1.1.1.31). Genes: FOZ63_014223 (A0A7J6PGI8), FOZ63_028506 (A0A7J6R4Z8), FOZ63_032337 (A0A7J6RLK4)
  3-hydroxy-2-methylpropanoate + NAD(+) = 2-methyl-3-oxopropanoate + NADH + H(+) [RHEA:17681]

Pathway: L-valine degradation (amino-acid degradation) in Perkinsus olseni.
